Threonine and Lysine Metabolism in Microbulbifer thermotolerans DAU221
Subsystem of EMBL GEMs Microbulbifer thermotolerans DAU221, a genome-scale metabolic model of Microbulbifer thermotolerans DAU221. It holds 12 reactions and 16 genes.
The model file names no subsystems; reactions are grouped by the subsystem or pathway that their identifiers have in BiGG, VMH, KEGG or MetaCyc, so a group may be only a fragment of its pathway.

- L-Aspartate 4-semialdehyde + Nicotinamide adenine dinucleotide phosphate + Phosphate <=> 4-Phospho-L-aspartate + H+ + Nicotinamide adenine dinucleotide phosphate - reduced in the cytosol. Aspartate-semialdehyde dehydrogenase (EC 1.2.1.11), encoded by asd or A3224_RS05680.
- L-Aspartate + ATP <=> 4-Phospho-L-aspartate + ADP in the cytosol. Aspartate kinase (EC 2.7.2.4), encoded by A3224_RS09995 or A3224_RS12435.
- L-Allo-threonine + Nicotinamide adenine dinucleotide phosphate <=> L-2-Amino-3-oxobutanoate + H+ + Nicotinamide adenine dinucleotide phosphate - reduced in the cytosol. L-allo-threonine dehydrogenase (EC 1.1.1.381), encoded by A3224_RS05890 or A3224_RS10305 or A3224_RS13065.
- L-Aspartate 4-semialdehyde + Pyruvate => 2,3-Dihydrodipicolinate + H+ + 2 H2O in the cytosol. Dihydrodipicolinate synthase, encoded by dapA.
- 2,3-Dihydrodipicolinate + H+ + Nicotinamide adenine dinucleotide phosphate - reduced => Nicotinamide adenine dinucleotide phosphate + 2,3,4,5-Tetrahydrodipicolinate in the cytosol. Dihydrodipicolinate reductase (NADPH) (EC 1.3.1.26), encoded by dapB.
- H2O + Succinyl-CoA + 2,3,4,5-Tetrahydrodipicolinate => Coenzyme A + N-Succinyl-2-L-amino-6-oxoheptanedioate in the cytosol. Tetrahydrodipicolinate succinylase (EC 2.3.1.117), encoded by dapD.
- 2-Oxoglutarate + N-Succinyl-LL-2,6-diaminoheptanedioate <=> L-Glutamate + N-Succinyl-2-L-amino-6-oxoheptanedioate in the cytosol. Succinyldiaminopimelate transaminase (EC 2.6.1.17), encoded by dapC.
- H2O + N-Succinyl-LL-2,6-diaminoheptanedioate => LL-2,6-Diaminoheptanedioate + Succinate in the cytosol. Succinyl-diaminopimelate desuccinylase (EC 3.5.1.18), encoded by dapE.
- LL-2,6-Diaminoheptanedioate <=> Meso-2,6-Diaminoheptanedioate in the cytosol. Diaminopimelate epimerase (EC 5.1.1.7), encoded by dapF.
- Meso-2,6-Diaminoheptanedioate + H+ => CO2 + L-Lysine in the cytosol. Diaminopimelate decarboxylase (EC 4.1.1.20), encoded by lysA.
- H+ + L-Lysine => 1,5-Diaminopentane + CO2 in the cytosol. Lysine decarboxylase (EC 4.1.1.18), encoded by A3224_RS04605.
- H2O + O-Phospho-L-homoserine => Phosphate + L-Threonine in the cytosol. Threonine synthase (EC 4.2.3.1), encoded by thrC.

Genes: asd, A3224_RS05680, A3224_RS09995, A3224_RS12435, A3224_RS05890, A3224_RS10305, A3224_RS13065, lysA, dapF, dapB, dapA, A3224_RS04605, dapE, dapC, dapD, thrC